MapMan bin: Nucleotide metabolism > pyrimidines > phosphotransfers > plastidial UMP kinase (PUMPKIN)
Species: Oryza sativa ssp. indica
Database: MapMan bin assignment (PLAZA 5.0)
Identifier: 6.2.3.2
Parent bin: Nucleotide metabolism > pyrimidines > phosphotransfers

Genes assigned to this bin (1):
- OsR498G0102754100.01
